Organism: Aeromonas diversa CDC 2478-85. Proteins placed by automatic annotation (unreviewed entries).

Sub-pathway: CDP-diacylglycerol from sn-glycerol 3-phosphate
Step 1 of 3: glycerol-3-phosphate 1-O-acyltransferase (EC 2.3.1.15). Genes: plsB (G114_14726, N9V790)
  sn-glycerol 3-phosphate + an acyl-CoA = a 1-acyl-sn-glycero-3-phosphate + CoA [RHEA:15325]
Step 2 of 3: 1-acylglycerol-3-phosphate O-acyltransferase (EC 2.3.1.51). Genes: G114_01859 (N9U5R8)
  a 1-acyl-sn-glycero-3-phosphate + an acyl-CoA = a 1,2-diacyl-sn-glycero-3-phosphate + CoA [RHEA:19709]
Step 3 of 3: phosphatidate cytidylyltransferase (EC 2.7.7.41). Genes: G114_07600 (N9VMC5)
  a 1,2-diacyl-sn-glycero-3-phosphate + CTP + H(+) = a CDP-1,2-diacyl-sn-glycerol + diphosphate [RHEA:16229]

Pathway: CDP-diacylglycerol biosynthesis (phospholipid metabolism) in Aeromonas diversa CDC 2478-85.
